Selenocysteinyl-tRNA(Sec) biosynthesis in Lachnellula hyalina

Class: Aminoacyl-tRNA biosynthesis. Proteins placed by automatic annotation (unreviewed entries).

Other members. Genes: LHYA1_G003718 (A0A8H8QZ63), DIA4 (LHYA1_G002502, A0A8H8R6Y0)
